A KEGG organism pathway
Organism: Candidatus Pelagisphaera phototrophica (Prokaryotes > Bacteria > Verrucomicrobiota > Pelagisphaera)
Derived from the reference map by orthology, which does not show that the pathway is active here.

Genes
rnc (GA004_09005): ribonuclease III [K03685; EC 3.1.26.3]
orn (GA004_14510): oligoribonuclease [K13288; EC 3.1.-.-]

This pathway is Ribosome biogenesis in eukaryotes - Candidatus Pelagisphaera phototrophica.
KEGG pathway ppht03008
Class: Genetic Information Processing > Translation

Ribosomes are the cellular factories responsible for making proteins. In eukaryotes, ribosome biogenesis involves the production and correct assembly of four rRNAs and about 80 ribosomal proteins. It requires hundreds of factors not present in the mature particle. In the absence of these proteins, ribosome biogenesis is stalled and cell growth is terminated even under optimal growth conditions. The primary pre-rRNA transcript is assembled into the 90S pre-ribosome, which contains both 40S and 60S assembly factors. Within this complex, the pre-rRNA is cleaved. pre-60S ribosomes are subjected to several sequential processing steps in the nucleoplasm involving numerous assembly intermediates before it is exported to the cytoplasm and matured into the 60S ribosomal subunit. The pre-40S ribosome is matured to the small ribosomal subunit in the cytoplasm by cleavage.
